# Autophagy - other - Falco rusticolus (gyrfalcon)
KEGG pathway frs04136
Organism: Falco rusticolus (gyrfalcon) (Eukaryotes > Animals > Birds > Falconiformes)
Genes are placed on KEGG's reference pathway by orthology. The organism may not use every step.
Only part of this genome's gene assignments is listed here.
Class: Cellular Processes > Transport and catabolism

Autophagy is a degradative pathway for the removal of cytoplasmic materials in eukaryotic cells, and is characterized by the formation of a double-membrane structure called the autophagosome, either in a housekeeping capacity or during stress and senescence. The process of autophagy could be divided into several stages: induction, vesicle nucleation, elongation and closure, and fusion and digestion. Most essential autophagic machineries are conserved throughout eukaryotes (see map04140 for animals and map04138 for fungi). This map is for other eukaryotes including plants and protists, where autophagy related genes (ATGs) play similar roles in the life cycle. However, autophagy has been relatively less studied in lower eukaryotes.

Interactions and regulation (reference wiring, genes placed by orthology)
Key: -> activation, -| inhibition, => induced expression, =| repressed expression, --- binding, -+- dissociation, ..> indirect effect, -/- lost interaction, ... state change.
MTOR --- MLST8
the complex of MTOR + MLST8 -| the complex of ULK2 + ATG13 + ATG101 (phosphorylation)
ULK2 -> ATG13
ATG13 --- ATG101
PPP2CB/PPP2CA -| the complex of ULK2 + ATG13 + ATG101 (dephosphorylation)
PIK3C3 -> 1-Phosphatidyl-D-myo-inositol (phosphorylation)
ATG16L1 --- ATG5
the complex of ATG16L1 + ATG5 -> GABARAPL1/GABARAPL2 (indirect effect)
the complex of ATG16L1 + ATG5 -> ATG3
ATG3 -> GABARAPL1/GABARAPL2
ATG4C/ATG4A -> GABARAPL1/GABARAPL2
ATG4C/ATG4A -| the complex of GABARAPL1/GABARAPL2 + Phosphatidylethanolamine
ATG7 -> GABARAPL1/GABARAPL2

Genes
PIK3C3 (119140692): phosphatidylinositol 3-kinase [K00914; EC 2.7.1.137]
PPP2CB (119150396): serine/threonine-protein phosphatase 2A catalytic subunit [K04382; EC 3.1.3.16]
PPP2CA (119152303): serine/threonine-protein phosphatase 2A catalytic subunit [K04382; EC 3.1.3.16]
MTOR (119145564): serine/threonine-protein kinase mTOR [K07203; EC 2.7.11.1]
MLST8 (119146793): target of rapamycin complex subunit LST8 [K08266]
ULK2 (119140755): serine/threonine-protein kinase ULK2 [K08269; EC 2.7.11.1]
ATG13 (119151631): autophagy-related protein 13 [K08331]
PIK3R4 (119146910): phosphoinositide-3-kinase, regulatory subunit 4 [K08333; EC 2.7.11.1]
BECN1 (119158758): beclin [K08334]
ATG7 (119146655): ubiquitin-like modifier-activating enzyme ATG7 [K08337]
ATG5 (119149705): autophagy-related protein 5 [K08339]
GABARAPL1 (119148735): GABA(A) receptor-associated protein [K08341]
GABARAPL2 (119157746): GABA(A) receptor-associated protein [K08341]
ATG4C (119155754): cysteine protease ATG4 [K08342; EC 3.4.22.-]
ATG4A (119157235): cysteine protease ATG4 [K08342; EC 3.4.22.-]
ATG3 (119148059): ubiquitin-like-conjugating enzyme ATG3 [K08343]
ATG10 (119141066): ubiquitin-like-conjugating enzyme ATG10 [K17888]
ATG16L1 (119156558): autophagy-related protein 16-1 [K17890]
ATG2B (119151725): autophagy-related protein 2 [K17906]
ATG9B (119146496): autophagy-related protein 9 [K17907]
ATG9A (119152759): autophagy-related protein 9 [K17907]
WIPI2 (119147187): autophagy-related protein 18 [K17908]
WIPI1 (119155818): autophagy-related protein 18 [K17908]
ATG101 (119159175): autophagy-related protein 101 [K19730]
